Glycerol degradation via glycerol kinase pathway in Methylocystis bryophila

Class: Polyol metabolism. Proteins placed by automatic annotation (unreviewed entries).

Sub-pathway: sn-glycerol 3-phosphate from glycerol
Step 1 of 1: glycerol kinase (EC 2.7.1.30). Genes: glpK (B1812_06950, A0A1W6MTN8)
  glycerol + ATP = sn-glycerol 3-phosphate + ADP + H(+) [RHEA:21644]
